# Protein biosynthesis > ribosome biogenesis > small ribosomal subunit (SSU) > SSU processome > pre-40S ribosomal subunit nuclear export > export factor (Ltv1)

Organism: Carica papaya
Source: MapMan bin assignment (PLAZA 5.0)

Genes assigned to this bin (3):
- Cpa.g.sc1191.1
- Cpa.g.sc140.19
- Cpa.g.sc147.12

Identifier: 17.1.3.2.2.1
Parent bin: Protein biosynthesis > ribosome biogenesis > small ribosomal subunit (SSU) > SSU processome > pre-40S ribosomal subunit nuclear export
